Coenzyme A biosynthesis in Sulfurihydrogenibium yellowstonense SS-5

Class: Cofactor biosynthesis. Proteins placed by automatic annotation (unreviewed entries).

Sub-pathway: CoA from (R)-pantothenate
Step 1 of 5: pantothenate kinase (EC 2.7.1.33). Genes: coaX (SULYE_0398, C4FIL3)
  (R)-pantothenate + ATP = (R)-4'-phosphopantothenate + ADP + H(+) [RHEA:16373]
Step 4 of 5: pantetheine-phosphate adenylyltransferase (EC 2.7.7.3). Genes: coaD (SULYE_0744, C4FJJ7)
  (R)-4'-phosphopantetheine + ATP + H(+) = 3'-dephospho-CoA + diphosphate [RHEA:19801]
Step 5 of 5: dephospho-CoA kinase (EC 2.7.1.24). Genes: coaE (SULYE_0923, C4FK23)
  3'-dephospho-CoA + ATP = ADP + CoA + H(+) [RHEA:18245]
